# Peroxisome - Parabacteroides merdae
KEGG pathway pmer04146
Organism: Parabacteroides merdae (Prokaryotes > Bacteria > Bacteroidota > Parabacteroides)
Projected from a reference pathway through KEGG orthologs, so not all of it need apply to this organism.
Class: Cellular Processes > Transport and catabolism

Genes
  INE87_00532: Long-chain-fatty-acid--CoA ligase FadD15 [K01897; EC 6.2.1.3]
  fadD (INE87_00953): Long-chain-fatty-acid--CoA ligase [K01897; EC 6.2.1.3]
  INE87_01884: Long-chain-fatty-acid--CoA ligase FadD15 [K01897; EC 6.2.1.3]
  INE87_02342: Long-chain-fatty-acid--CoA ligase FadD15 [K01897; EC 6.2.1.3]
  INE87_02190: NUDIX domain protein [K03426; EC 3.6.1.22]
  icd (INE87_00970): Isocitrate dehydrogenase (NADP) [K00031; EC 1.1.1.42]
  sodB (INE87_00982): Superoxide dismutase (Mn/Fe) [K04564; EC 1.15.1.1]
